Toluene degradation - Hydrogenophaga crocea
KEGG pathway hcz00623
Organism: Hydrogenophaga crocea (Prokaryotes > Bacteria > Betaproteobacteria > Hydrogenophaga)
Genes are placed on KEGG's reference pathway by orthology. The organism may not use every step.
Class: Metabolism > Xenobiotics biodegradation and metabolism

## Reactions
Benzaldehyde => Benzoate. Benzaldehyde + NAD+ + H2O <=> Benzoate + NADH + H+ (R01419, EC 1.2.1.28). Catalysed by benzaldehyde dehydrogenase (NAD): G9Q37_16365.
3-Hydroxybenzaldehyde => 3-Hydroxybenzoate. 3-Hydroxybenzaldehyde + NAD+ + H2O <=> 3-Hydroxybenzoate + NADH + H+ (R07667, EC 1.2.1.28). Catalysed by benzaldehyde dehydrogenase (NAD): G9Q37_16365.
4-Hydroxybenzaldehyde => 4-Hydroxybenzoate. 4-Hydroxybenzaldehyde + NAD+ + H2O <=> 4-Hydroxybenzoate + NADH + H+ (R01293, EC 1.2.1.28). Catalysed by benzaldehyde dehydrogenase (NAD): G9Q37_16365.
3-Chloro-2-methyldienelactone => 3-Chloro-2-methylmaleylacetate. 3-Chloro-2-methyldienelactone + H2O <=> 3-Chloro-2-methylmaleylacetate (R09220, EC 3.1.1.45). Catalysed by carboxymethylenebutenolidase: G9Q37_10675, G9Q37_15305, G9Q37_18555.
2-Chloro-5-methyl-cis-dienelactone => 2-Chloro-5-methylmaleylacetate. 2-Chloro-5-methyl-cis-dienelactone + H2O <=> 2-Chloro-5-methylmaleylacetate (R09222, EC 3.1.1.45). Catalysed by carboxymethylenebutenolidase: G9Q37_10675, G9Q37_15305, G9Q37_18555.
2-Chloro-5-methylmaleylacetate => 5-Methylmaleylacetate. 2-Chloro-5-methylmaleylacetate + NADH + H+ <=> 5-Methylmaleylacetate + NAD+ + Hydrochloric acid (R09223, EC 1.3.1.32). Catalysed by maleylacetate reductase: G9Q37_04845.
5-Methylmaleylacetate => 2-Methyl-3-oxoadipate. 5-Methylmaleylacetate + NADH + H+ <=> 2-Methyl-3-oxoadipate + NAD+ (R09224, EC 1.3.1.32). Catalysed by maleylacetate reductase: G9Q37_04845.
